Lipoprotein biosynthesis (diacylglyceryl transfer) in Actinopolyspora alba

Class: Protein modification. Proteins placed by automatic annotation (unreviewed entries).

Member: phosphatidylglycerol--prolipoprotein diacylglyceryl transferase (EC 2.5.1.145). Genes: lgt (SAMN04487819_103174, A0A1I1V8P4)
  L-cysteinyl-[prolipoprotein] + a 1,2-diacyl-sn-glycero-3-phospho-(1'-sn-glycerol) = an S-1,2-diacyl-sn-glyceryl-L-cysteinyl-[prolipoprotein] + sn-glycerol 1-phosphate + H(+) [RHEA:56712]
